(R)-pantothenate biosynthesis in Aspergillus leporis

Class: Cofactor biosynthesis. Proteins placed by automatic annotation (unreviewed entries).

Sub-pathway: (R)-pantoate from 3-methyl-2-oxobutanoate
Step 1 of 2: 3-methyl-2-oxobutanoate hydroxymethyltransferase (EC 2.1.2.11). Genes: BDV29DRAFT_156518 (A0A5N5X153), BDV29DRAFT_201369 (A0A5N5X539)
  (6R)-5,10-methylene-5,6,7,8-tetrahydrofolate + 3-methyl-2-oxobutanoate + H2O = 2-dehydropantoate + (6S)-5,6,7,8-tetrahydrofolate [RHEA:11824]

Sub-pathway: (R)-pantothenate from (R)-pantoate and beta-alanine
Step 1 of 1: pantoate--beta-alanine ligase (AMP-forming) (EC 6.3.2.1). Genes: BDV29DRAFT_183121 (A0A5N5WL39)
  (R)-pantoate + beta-alanine + ATP = (R)-pantothenate + AMP + diphosphate + H(+) [RHEA:10912]
